Cationic antimicrobial peptide (CAMP) resistance - Bartonella kosoy
KEGG pathway bky01503
Organism: Bartonella kosoy (Prokaryotes > Bacteria > Alphaproteobacteria > Bartonella)
Derived from the reference map by orthology, which does not show that the pathway is active here.
Class: Human Diseases > Drug resistance: antimicrobial

## Interactions and regulation (reference wiring, genes placed by orthology)
  D1093_01995 [acrB] binds D1093_03540 [tolC].
  lpxA activates KDO2-lipid A.

## Genes
  D1093_06575: N-acetylmuramoyl-L-alanine amidase [K01448; EC 3.5.1.28]
  D1093_05205: L,D-transpeptidase [K19236]
  D1093_05120: Do family serine endopeptidase [K04771; EC 3.4.21.107]
  D1093_07725: Do family serine endopeptidase [K04771; EC 3.4.21.107]
  D1093_01995: efflux RND transporter permease subunit [K18138]
  D1093_03540: TolC family outer membrane protein [K12340]
  lpxA (D1093_06080): acyl-ACP--UDP-N-acetylglucosamine O-acyltransferase [K00677; EC 2.3.1.129]
